Herpes simplex virus 1 infection - Gavia stellata (red-throated loon)
KEGG pathway gste05168
Organism: Gavia stellata (red-throated loon) (Eukaryotes > Animals > Birds > other Neoaves)
Projected from a reference pathway through KEGG orthologs, so not all of it need apply to this organism.
Only part of this genome's gene assignments is listed here.
Class: Human Diseases > Infectious disease: viral

Herpes simplex virus 1(HSV-1) is a common human pathogen, which initially infects orofacial mucosal surfaces. The virus replicates in epithelial cells at these sites, causing clinically overt disease characterized by vesicular lesions. HSV-1 then penetrates to the nervous system and establishes latency in sensory neurons. Throughout the lifetime of the host, HSV-1 may reactivate from its latent state and reinitiate a lytic infection cycle. HSV-1 has developed various mechanisms to escape its host innate immune responses and increased its capacity to replicate and to persist. ICP34.5, ICP0, ICP27, Us11 and Vhs (UL41) are the proteins involved in viral interference.

[Interactions and regulation (reference wiring, genes placed by orthology)]
- TRAF2/TRAF5 acts indirectly on CHUK/IKBKB (phosphorylation).
- CHUK/IKBKB phosphorylates NFKBIA.
- SYK activates CARD9.
- NFKB1 induces expression of BIRC2 and NFKB1.
- C3 binds C5.
- TLR3 activates TICAM1.
- TICAM1 activates the complex of IRAK4 + TRAF6.
- The complex of IRAK4 + TRAF6 activates CHUK and TAB1/TAB2.
- TAB1/TAB2 activates CHUK/IKBKB.
- MYD88 activates the complex of IRAK4 + TRAF6.
- NFKB1 induces expression of CCL5 and IL12B.
- IFIH1 activates MAVS.
- MAVS activates the complex of IRAK4 + TRAF6 and TRAF3.
- TRAF3 activates TBK1.
- CGAS activates Cyclic GMP-AMP.
- Cyclic GMP-AMP activates STING1.
- STING1 binds TBK1.
- EIF2AK2 phosphorylates EIF2S1.
- PPP1CC/PPP1CB inhibits EIF2S1 by dephosphorylation.
- 2-5A activates RNASEL.
- 104255408 [IFNA] activates IFNAR1/IFNAR2.
- IFNAR1/IFNAR2 binds JAK1/TYK2.
- JAK1/TYK2 activates STAT1 by phosphorylation.
- STAT1 induces expression of EIF2AK2.
- IFNG activates IFNGR1/IFNGR2.
- IFNGR1/IFNGR2 binds JAK1/JAK2.
- JAK1/JAK2 activates STAT1 by phosphorylation.
- CD74 binds 104259360 [MHC2].
- SRPK1 activates SRSF1/SRSF3/SRSF7 by phosphorylation.
- PIK3CD group (PIK3CD, PIK3CB, PIK3CA, PIK3R1, PIK3R3, PIK3R2) activates Phosphatidylinositol-3,4,5-trisphosphate.
- Phosphatidylinositol-3,4,5-trisphosphate activates AKT3/AKT1/AKT2.
- AKT3/AKT1/AKT2 inhibits the complex of TSC1 + TSC2.
- The complex of TSC1 + TSC2 inhibits RHEB.
- RHEB activates MTOR.
- MTOR inhibits EIF4EBP1.
- FASLG activates FAS.
- FAS activates FADD.
- FADD activates CASP8/104262083 [CASP8].
- CASP8/104262083 [CASP8] activates CASP3 and BID.
- BID activates BAK1.
- BAK1 activates 104263537 [CYC].
- 104263537 [CYC] activates CASP9.
- CASP9 activates CASP3.
- 104256345 [TNFRSF1A] indirectly activates TRADD.
- TRADD activates FADD.
- APAF1 activates CASP9.

[Genes]
- PIK3CD (104258937): LOW QUALITY PROTEIN: phosphatidylinositol 4,5-bisphosphate 3-kinase catalytic subunit delta isoform [K00922; EC 2.7.1.153]
- PIK3CB (104260572): phosphatidylinositol 4,5-bisphosphate 3-kinase catalytic subunit beta isoform isoform X1 [K00922; EC 2.7.1.153]
- PIK3CA (104261063): LOW QUALITY PROTEIN: phosphatidylinositol 4,5-bisphosphate 3-kinase catalytic subunit alpha isoform [K00922; EC 2.7.1.153]
- RNASEL (104262568): ribonuclease L [K01165]
- APAF1 (104255295): apoptotic protease-activating factor [K02084]
- CASP3 (104257206): caspase 3 [K02187; EC 3.4.22.56]
- FADD (104251734): FAS-associated death domain protein [K02373]
- NFKB1 (104261864): nuclear factor NF-kappa-B p105 subunit [K02580]
- PIK3R1 (104257515): phosphatidylinositol 3-kinase regulatory subunit alpha isoform X1 [K02649]
- PIK3R3 (104259647): LOW QUALITY PROTEIN: phosphatidylinositol 3-kinase regulatory subunit gamma [K02649]
- PIK3R2 (104262659): phosphatidylinositol 3-kinase regulatory subunit beta-like [K02649]
- 104256345: tumor necrosis factor receptor superfamily member 1A-like [K03158]
- TRADD (104251945): tumor necrosis factor receptor type 1-associated DEATH domain protein [K03171]
- TRAF2 (104261965): TNF receptor-associated factor 2 [K03173; EC 2.3.2.27]
- TRAF3 (104258337): TNF receptor-associated factor 3 [K03174]
- TRAF6 (104254122): TNF receptor-associated factor 6 [K03175; EC 2.3.2.27]
- EIF2S1 (104260862): translation initiation factor 2 subunit 1 [K03237]
- EIF2B1 (104251575): translation initiation factor eIF-2B subunit alpha [K03239]
- EIF2B5 (104251111): translation initiation factor eIF-2B subunit epsilon [K03240]
- EIF2B3 (104260589): translation initiation factor eIF-2B subunit gamma [K03241]
- EIF2B4 (104256141): translation initiation factor eIF-2B subunit delta [K03680]
- EIF2B2 (104258894): translation initiation factor eIF-2B subunit beta [K03754]
- C3 (104264677): LOW QUALITY PROTEIN: complement C3 [K03990]
- C5 (104250497): complement C5 [K03994]
- FASLG (104262491): tumor necrosis factor ligand superfamily member 6 [K04389]
- FAS (104254442): tumor necrosis factor receptor superfamily member 6-like [K04390]
- CASP8 (104255507): caspase-8 [K04398; EC 3.4.22.61]
- 104262083: caspase-8-like [K04398; EC 3.4.22.61]
- CASP9 (104263996): caspase 9 [K04399; EC 3.4.22.62]
- TAB1 (104261669): TAK1-binding protein 1 [K04403]
- TAB2 (104263509): TAK1-binding protein 2 [K04404]
- JAK2 (104259584): tyrosine-protein kinase JAK2 [K04447; EC 2.7.10.2]
- AKT3 (104251128): RAC-gamma serine/threonine-protein kinase [K04456; EC 2.7.11.1]
- AKT1 (104253346): RAC-alpha serine/threonine-protein kinase [K04456; EC 2.7.11.1]
- AKT2 (104263412): RAC-beta serine/threonine-protein kinase [K04456; EC 2.7.11.1]
- CHUK (104260485): inhibitor of nuclear factor kappa-B kinase subunit alpha [K04467; EC 2.7.11.10]
- BCL2L1 (104258043): bcl-2-like protein 1 [K04570]
- IFNG (104256440): interferon gamma [K04687]
- BID (104252581): BH3 interacting domain death agonist [K04726]
- MYD88 (104252140): myeloid differentiation primary response protein MyD88 [K04729]
- IRAK4 (104251131): interleukin-1 receptor-associated kinase 4 [K04733; EC 2.7.11.1]
- NFKBIA (104258165): NF-kappa-B inhibitor alpha [K04734]
- IFNAR1 (104255535): interferon alpha/beta receptor 1 [K05130]
- IFNAR2 (104252921): interferon alpha/beta receptor 2 [K05131]
- IFNGR1 (104264539): LOW QUALITY PROTEIN: interferon gamma receptor 1 [K05132]
- IFNGR2 (104252480): interferon gamma receptor 2 [K05133]
- TLR3 (104257272): toll-like receptor 3 [K05401]
- TBK1 (104254181): serine/threonine-protein kinase TBK1 [K05410; EC 2.7.11.10]
- 104255408: interferon epsilon-like [K05414]
- IL12B (104260245): interleukin-12 subunit beta [K05425]
- TICAM1 (104255668): toll-like receptor adapter molecule 1 [K05842]
- SYK (104255974): tyrosine-protein kinase SYK [K05855; EC 2.7.10.2]
- NECTIN1 (104260338): poliovirus receptor-related protein 1 [K06081]
- PPP1CC (104255077): serine/threonine-protein phosphatase PP1 catalytic subunit [K06269; EC 3.1.3.16]
- PPP1CB (104263830): serine/threonine-protein phosphatase PP1 catalytic subunit [K06269; EC 3.1.3.16]
- ITGB3 (104258643): LOW QUALITY PROTEIN: integrin beta-3 [K06493]
- CD74 (104262911): CD74 antigen [K06505]
- 104259360: LOW QUALITY PROTEIN: class II histocompatibility antigen, B-L beta chain-like [K06752]
- MTOR (104256593): LOW QUALITY PROTEIN: serine/threonine-protein kinase mTOR [K07203; EC 2.7.11.1]
- EIF4EBP1 (104262205): eukaryotic translation initiation factor 4E binding protein 1 [K07205]
- TSC1 (104265045): tuberous sclerosis 1 [K07206]
- TSC2 (104257503): tuberous sclerosis 2 [K07207]
- RHEB (104264449): Ras homolog enriched in brain [K07208]
- IKBKB (104250915): inhibitor of nuclear factor kappa-B kinase subunit beta [K07209; EC 2.7.11.10]
- 104261814: tyrosine-protein phosphatase non-receptor type 11-like [K07293; EC 3.1.3.48]
- PTPN11 (104263928): tyrosine-protein phosphatase non-receptor type 11 [K07293; EC 3.1.3.48]
- B2M (104253028): beta-2-microglobulin-like [K08055]
- PDIA3 (104259373): protein disulfide-isomerase A3 [K08056; EC 5.3.4.1]
- CALR3 (104250547): calreticulin [K08057]
- 104263537: cytochrome c [K08738]
- POU2F1 (104251285): LOW QUALITY PROTEIN: POU domain, class 2, transcription factor 1-like [K09364]
- POU2F3 (104256954): POU domain, class 2, transcription factor 3 [K09364]
- TRAF5 (104253599): TNF receptor-associated factor 5 [K09849]
- JAK1 (104258839): LOW QUALITY PROTEIN: tyrosine-protein kinase JAK1 [K11217; EC 2.7.10.2]
- TYK2 (104254003): LOW QUALITY PROTEIN: non-receptor tyrosine-protein kinase TYK2 [K11219; EC 2.7.10.2]
- STAT1 (104259693): signal transducer and activator of transcription 1-alpha/beta isoform X1 [K11220]
- CCL5 (104252481): C-C motif chemokine 5 [K12499]
- IFIH1 (104264360): interferon-induced helicase C domain-containing protein 1 [K12647; EC 5.6.2.6]
- MAVS (104260278): mitochondrial antiviral-signaling protein [K12648]
- STING1 (104255986): stimulator of interferon genes protein [K12654]
- CARD9 (104251815): caspase recruitment domain-containing protein 9 isoform X1 [K12794]
- SRSF1 (104260219): serine/arginine-rich splicing factor 1 [K12890]
- SRSF3 (104264887): serine/arginine-rich splicing factor 3 [K12892]
- SRSF7 (104251165): serine/arginine-rich splicing factor 7 [K12896]
- BAK1 (104262102): Bcl-2 homologous antagonist/killer [K14021]
- SRPK1 (104258532): SRSF protein kinase 1 [K15409; EC 2.7.11.1]
- BIRC2 (104260222): baculoviral IAP repeat-containing protein 2/3 [K16060]
- EIF2AK2 (104251029): interferon-induced, double-stranded RNA-activated protein kinase [K16195; EC 2.7.11.1]
- CGAS (104250724): cyclic GMP-AMP synthase [K17834; EC 2.7.7.86]
- HCFC2 (104258224): host cell factor 2 [K27390]
- TAPBPL (104258432): tapasin-related protein [K28445]
